One subsystem of EMBL GEMs Amycolatopsis marina CGMCC 4 3568, a genome-scale metabolic model of Amycolatopsis marina CGMCC 4 3568: 9 reactions and 17 genes.
The model file names no subsystems; reactions are grouped by the subsystem or pathway that their identifiers have in BiGG, VMH, KEGG or MetaCyc, so a group may be only a fragment of its pathway.

- L-Alanine <=> D-Alanine in the cytosol. Alanine racemase (EC 5.1.1.1), encoded by WP_091673824.1.
- D-Alanine + FAD + H2O => FADH2 + Ammonium + Pyruvate in the cytosol. D-Amino acid dehydrogenase (EC 1.4.99.1), encoded by WP_091675328.1.
- 2-Oxoglutarate + L-Alanine <=> L-Glutamate + Pyruvate in the cytosol. L-alanine transaminase (EC 2.6.1.2), encoded by WP_091670672.1 or WP_091671337.1 or WP_091672398.1 or WP_091672863.1 or WP_091673714.1 or WP_091675474.1.
- 2-Oxoglutarate + L-Aspartate <=> L-Glutamate + Oxaloacetate in the cytosol. Aspartate transaminase (EC 2.6.1.1), encoded by WP_091668193.1 or WP_091671024.1 or WP_091671337.1 or WP_091671700.1 or WP_091672398.1 or WP_091673352.1.
- L-Alanine + Oxaloacetate <=> L-Aspartate + Pyruvate in the cytosol. E L-alanine-alpha-keto acid aminotransferase (EC 2.6.1.12), encoded by WP_091673352.1.
- L-Aspartate + ATP + L-Glutamine + H2O => AMP + L-Asparagine + L-Glutamate + H+ + Diphosphate in the cytosol. Asparagine synthase (glutamine-hydrolysing) (EC 6.3.5.4), encoded by WP_091671116.1 or WP_091672191.1 or WP_091674074.1.
- L-Asparagine + H2O => L-Aspartate + Ammonium in the cytosol. L-asparaginase (EC 3.5.1.38), encoded by WP_091672564.1.
- L-Aspartate + H2O + O2 => Hydrogen peroxide + Ammonium + Oxaloacetate in the cytosol. L-aspartate oxidase (EC 1.4.3.2), encoded by WP_091674105.1.
- L-Asparagine + H2O => L-Aspartate + Ammonium in the periplasm. L-asparaginase (EC 3.5.1.38), encoded by WP_091672564.1.

Genes: WP_091673824.1, WP_091670672.1, WP_091671337.1, WP_091672398.1, WP_091672863.1, WP_091673714.1, WP_091675474.1, WP_091672564.1, WP_091671116.1, WP_091672191.1, WP_091674074.1, WP_091674105.1, WP_091668193.1, WP_091671024.1, WP_091671700.1, WP_091673352.1, WP_091675328.1

Subsystem: Alanine and Aspartate Metabolism